# A6JNN3
Organism: Rattus norvegicus (translated from human by orthology)
Evidence: text mining, prediction, high-throughput screens or automatic expansion of pathway diagrams; not curated as such by hand
Identifier: A6JNN3

Text-mined or predicted regulation:
- Transcription factors without a cited paper, each regulates transcription of A6JNN3: A6IXY6, A6K7B1, A6KID6, Cebpb, E2f6, Ep300, Fosl2, Foxa1, Hnf4a, Hnf4g, Jun, Jund, Rxra, Sin3a, Sp1, Srebf1, Taf1, Tbp [ENCODE-distal]; Gata1 [ENCODE-proximal]; Gata3 [PAZAR, DoRothEA confidence D]; Myc [ENCODE-distal, ENCODE-proximal]